Organism: Burkholderia cepacia GG4
Category: Metabolite Pathway / Metabolic
Propagated by homology from SMP0002057

Description:
This pathway demonstrates the biosynthesis of tetrahydromonapterin in E.coli. However, it is still unclear about biological role of tetrahydromonapterin. GTP cyclohydrolase 1 generates formic acid and 7,8-dihydroneopterin 3'-triphosphate with cofactor GTP and water. 7,8-dihydroneopterin 3'-triphosphate is converted to dihydromonapterin-triphosphate by d-erythro-7,8-dihydroneopterin triphosphate epimerase (folX). Later, dihydromonapterin-triphosphate is hydroxylated to dihydromethysticin, and eventually form tetrahydromonapterin via dihydromonapterin reductase (folM) with cofactor NADPH.

Genes in the diagram:
folE, GEM_1569, GEM_5370

Compounds and other labels in the diagram:
7,8-dihydroneopterin 3'-triphosphate; Dihydromethysticin; Dihydromonapterin-triphosphate; Formic acid; Guanosine triphosphate; Hydrogen Ion; NADP; NADPH; Phosphate; Tetrahydromonapterin; Water

Pathway: Tetrahydromonapterin Biosynthesis (SMP0471380)